Methylglyoxal degradation in Falsiroseomonas stagni DSM 19981

Class: Secondary metabolite metabolism. Proteins placed by automatic annotation (unreviewed entries).

Sub-pathway: (R)-lactate from methylglyoxal
Step 1 of 2: lactoylglutathione lyase (EC 4.4.1.5). Genes: SAMN02745775_105329 (A0A1I4BJL5)
  (R)-S-lactoylglutathione = methylglyoxal + glutathione [RHEA:19069]
Step 2 of 2: hydroxyacylglutathione hydrolase (EC 3.1.2.6). Genes: gloB (SAMN02745775_101453, A0A1I3XND6)
  an S-(2-hydroxyacyl)glutathione + H2O = a 2-hydroxy carboxylate + glutathione + H(+) [RHEA:21864]
